Organism: Saccharum spontaneum
Source: MapMan bin assignment (PLAZA 5.0)

Genes assigned to this bin (1):
- Sspon.03G0041330-1C

MapMan bin: RNA processing > organelle machinery > post-transcriptional gene expression regulation > plastidial mRNA processing factor (SOT5)
Identifier: 16.11.5.10
Parent bin: RNA processing > organelle machinery > post-transcriptional gene expression regulation
